Metabolism of xenobiotics by cytochrome P450 in Mycobacterium attenuatum
Subsystem of 2341084.3 (emmamglass/ProbioticsAndWomensHealth), a genome-scale metabolic model of Mycobacterium attenuatum. It holds 30 reactions and 17 genes.
The model file names no subsystems; reactions are grouped by the subsystem or pathway that their identifiers have in BiGG, VMH, KEGG or MetaCyc, so a group may be only a fragment of its pathway.
Identifiers like mkn:MKAN_07995 are KEGG genes, often of other species, which seem to stand in for this genome's matching genes.

1. Trichloroethanol:NAD+ oxidoreductase (rxn32682_c), EC 1.1.1.1
   NADH + H+ + Chloral hydrate ⇌ NAD + Trichloroethanol + H2O  (cytosol)
   Genes: mkn:MKAN_07995 or bts:Btus_1061 or mmi:MMAR_2782 or mfj:MFLOJ_58300 or mkn:MKAN_03160 or pact:CA264_20025 or lbj:LBJ_2359 or nfa:NFA_35620 or rpb:RPB_1148 or mkn:MKAN_11295 or lil:LA_0325 or mkn:MKAN_00545 or mdx:BTO20_12475 or mmi:MMAR_0405

2. bromobenzene-3,4-oxide hydrolase (rxn04874_c), EC 3.3.2.9
   Bromobenzene-3,4-oxide + H2O ⇌ Bromobenzene-3,4-dihydrodiol  (cytosol)
   Genes: fal:FRAAL3740

3. (1R,2S)-naphthalene 1,2-oxide hydrolase (rxn15644_c), EC 3.3.2.9
   (1R,2S)-Naphthalene epoxide + H2O ⇌ trans-1,2-Dihydronaphthalene-1,2-diol  (cytosol)
   Genes: fal:FRAAL3740

4. epoxide hydrolase (rxn16247_c), EC 3.3.2.9
   2,3-Epoxyaflatoxin B1 + H2O ⇌ Aflatoxin B1 diol  (cytosol)
   Genes: fal:FRAAL3740

5. microsomal epoxide hydrolase (rxn16254_c), EC 3.3.2.9
   1a,11b-Dihydro-4,9-dimethylbenz[a]anthra[3,4-b]oxirene + H2O ⇌ trans-3,4-Dihydro-3,4-dihydroxy-7,12-dimethylbenz[a]anthracene  (cytosol)
   Genes: fal:FRAAL3740

6. (1S,2R)-naphthalene 1,2-oxide hydrolase (rxn32737_c), EC 3.3.2.9
   (1S,2R)-Naphthalene epoxide + H2O ⇌ 1,2-Dihydronaphthalene-1,2-diol  (cytosol)
   Genes: fal:FRAAL3740

7. benzo[a]pyrene-7,8-oxide hydrolase (rxn15651_c), EC 3.3.2.9
   Benzo[a]pyrene-7,8-oxide + H2O ⇌ Benzo[a]pyrene-cis-7,8-dihydrodiol  (cytosol)
   Genes: fal:FRAAL3740

8. 7,8-dihydro-7-hydroxy-8-S-glutathionyl-benzo[a]pyrene hydrolase (rxn15652_c), EC 2.5.1.18
   GSH + Benzo[a]pyrene-cis-7,8-dihydrodiol ⇌ 7,8-Dihydro-7-hydroxy-8-S-glutathionyl-benzo[a]pyrene + H2O  (cytosol)
   Genes: syr:SynRCC307_0797

9. 1-nitronaphthalene-5,6-oxide hydrolase (rxn04834_c), EC 3.3.2.9
   1-Nitronaphthalene-5,6-oxide + H2O ⇌ 1,2-Dihydro-5-nitro-1,2-naphthalenediol  (cytosol)
   Genes: fal:FRAAL3740

10. microsomal epoxide hydrolase (rxn16280_c), EC 3.3.2.9
   7,12-Dimethylbenz[a]anthracene 5,6-oxide + H2O ⇌ trans-5,6-Dihydro-5,6-dihydroxy-7,12-dimethylbenz[a]anthracene  (cytosol)
   Genes: fal:FRAAL3740

11. bromobenzene-2,3-oxide hydrolase (rxn04875_c), EC 3.3.2.9
   Bromobenzene-2,3-oxide + H2O ⇌ Bromobenzene-2,3-dihydrodiol  (cytosol)
   Genes: fal:FRAAL3740

12. Chloral:NAD(P)+ oxidoreductase (rxn33664_c), EC 1.2.1.5
   NAD + Chloral hydrate → Trichloroacetate + NADH + 2 H+  (cytosol)
   Genes: rhb:NY08_3164

13. glutathione-S-transferase (rxn16246_c), EC 2.5.1.18
   GSH + 2,3-Epoxyaflatoxin B1 ⇌ Aflatoxin B1exo-8,9-epoxide-GSH  (cytosol)
   Genes: syr:SynRCC307_0797

14. 1,1-Dichloroethylene-Epoxide:Glutathione S-(Chloroepoxyethyl)Transferase [2-(S-Glutathionyl)Acetyl-Chloride-Forming] (rxn04895_c), EC 2.5.1.18
   2,2-Dichlorooxirane + GSH ⇌ 2-(S-Glutathionyl)acetyl chloride + H+ + Cl-  (cytosol)
   Genes: syr:SynRCC307_0797

15. Trichloroethene:Glutathione S-(1,2-Dichlorovinyl)Transferase (rxn04903_c), EC 2.5.1.18
   TCE + GSH ⇌ DCVG + H+ + Cl-  (cytosol)
   Genes: syr:SynRCC307_0797

16. 2-(S-Glutathionyl)Acetyl-Chloride:Glutathione 2-(S-Glutathionyl)Acetyltransferase (rxn07181_c), EC 2.5.1.18
   GSH + 2-(S-Glutathionyl)acetyl chloride ⇌ 2-(S-Glutathionyl)acetyl glutathione + H+ + Cl-  (cytosol)
   Genes: syr:SynRCC307_0797

17. Chloroacetyl-Chloride:Glutathione S-Chloroacetyltransferase (rxn04896_c), EC 2.5.1.18
   Chloroacetyl chloride + GSH ⇌ S-(2-Chloroacetyl)glutathione + H+ + Cl-  (cytosol)
   Genes: syr:SynRCC307_0797

18. 1-Nitro-5-Hydroxy-6-Glutathionyl-5,6-Dihydronaphthalene Glutathione-Lyase (Epoxide-Forming) (rxn04832_c), EC 2.5.1.18
   GSH + 1-Nitronaphthalene-5,6-oxide ⇌ 1-Nitro-5-hydroxy-6-glutathionyl-5,6-dihydronaphthalene  (cytosol)
   Genes: syr:SynRCC307_0797

19. 1-Nitro-7-Hydroxy-8-Glutathionyl-7,8-Dihydronaphthalene Glutathione-Lyase (Epoxide-Forming) (rxn04830_c), EC 2.5.1.18
   1-Nitronaphthalene-7,8-oxide + GSH ⇌ 1-Nitro-7-hydroxy-8-glutathionyl-7,8-dihydronaphthalene  (cytosol)
   Genes: syr:SynRCC307_0797

20. 2,3-Dihydro-2-S-Glutathionyl-3-Hydroxy Bromobenzene Glutathione-Lyase (Epoxide-Forming) (rxn04873_c), EC 2.5.1.18
   GSH + Bromobenzene-2,3-oxide ⇌ 2,3-Dihydro-2-S-glutathionyl-3-hydroxy bromobenzene  (cytosol)
   Genes: syr:SynRCC307_0797

21. (1S)-Hydroxy-(2S)-Glutathionyl-1,2-Dihydronaphthalene Glutathione-Lyase (Epoxide-Forming) (rxn04811_c), EC 2.5.1.18
   GSH + (1S,2R)-Naphthalene epoxide ⇌ (1S)-Hydroxy-(2S)-glutathionyl-1,2-dihydronaphthalene  (cytosol)
   Genes: syr:SynRCC307_0797

22. S-(2,2-Dichloro-1-Hydroxy)Ethyl-Glutathione 2,2-Dichloroacetaldehyde-Lyase (Glutathione-Forming) (rxn04894_c), EC 2.5.1.18
   2,2-Dichloroacetaldehyde + GSH ⇌ S-(2,2-Dichloro-1-hydroxy)ethyl glutathione  (cytosol)
   Genes: syr:SynRCC307_0797

23. 4,5-Dihydro-4-Hydroxy-5-S-Glutathionyl-Benzo[A]Pyrene Glutathione-Lyase (Epoxide-Forming) (rxn04886_c), EC 2.5.1.18
   Benzo[a]pyrene-4,5-oxide + GSH ⇌ 4,5-Dihydro-4-hydroxy-5-S-glutathionyl-benzo[a]pyrene  (cytosol)
   Genes: syr:SynRCC307_0797

24. 2-Bromoacetaldehyde:Glutathione S-(Formylmethyl)Transferase (rxn31883_c), EC 2.5.1.18
   2-Bromoacetaldehyde + GSH ⇌ HBr + S-(Formylmethyl)glutathione + H+  (cytosol)
   Genes: syr:SynRCC307_0797

25. 1,2-Dibromoethane:Glutathione Ethylenetransferase (rxn32152_c), EC 2.5.1.18
   1,2-Dibromoethane + GSH ⇌ Glutathione episulfonium ion + H+ + 2 HBr  (cytosol)
   Genes: syr:SynRCC307_0797

26. (1R)-Glutathionyl-(2R)-Hydroxy-1,2-Dihydronaphthalene Glutathione-Lyase (Epoxide-Forming) (rxn04810_c), EC 2.5.1.18
   GSH + (1S,2R)-Naphthalene epoxide ⇌ (1R)-Glutathionyl-(2R)-hydroxy-1,2-dihydronaphthalene  (cytosol)
   Genes: syr:SynRCC307_0797

27. 3,4-Dihydro-3-Hydroxy-4-S-Glutathionyl Bromobenzene Glutathione-Lyase (Epoxide-Forming) (rxn04872_c), EC 2.5.1.18
   GSH + Bromobenzene-3,4-oxide ⇌ 3,4-Dihydro-3-hydroxy-4-S-glutathionyl bromobenzene  (cytosol)
   Genes: syr:SynRCC307_0797

28. 1-Nitro-5-Glutathionyl-6-Hydroxy-5,6-Dihydronaphthalene Glutathione-Lyase (Epoxide-Forming) (rxn04833_c), EC 2.5.1.18
   GSH + 1-Nitronaphthalene-5,6-oxide ⇌ 1-Nitro-5-glutathionyl-6-hydroxy-5,6-dihydronaphthalene  (cytosol)
   Genes: syr:SynRCC307_0797

29. (1R)-Hydroxy-(2R)-Glutathionyl-1,2-Dihydronaphthalene Glutathione-Lyase (Epoxide-Forming) (rxn04809_c), EC 2.5.1.18
   GSH + (1R,2S)-Naphthalene epoxide ⇌ (1R)-Hydroxy-(2R)-glutathionyl-1,2-dihydronaphthalene  (cytosol)
   Genes: syr:SynRCC307_0797

30. 1-Nitro-7-Glutathionyl-8-Hydroxy-7,8-Dihydronaphthalene Glutathione-Lyase (Epoxide-Forming) (rxn04831_c), EC 2.5.1.18
   GSH + 1-Nitronaphthalene-7,8-oxide ⇌ 1-Nitro-7-glutathionyl-8-hydroxy-7,8-dihydronaphthalene  (cytosol)
   Genes: syr:SynRCC307_0797